A KEGG organism pathway
Organism: Herpailurus yagouaroundi (jaguarundi) (Eukaryotes > Animals > Mammals > Carnivora)
Genes are placed on KEGG's reference pathway by orthology. The organism may not use every step.

Genes
DAG1 (121011201): dystroglycan 1 [K06265]
TFRC (121036378): transferrin receptor protein 1 [K06503]
LAMP2 (121025434): lysosome-associated membrane glycoprotein 2 [K06528]
LAMP1 (121037679): lysosome-associated membrane glycoprotein 1 [K06528]
121013902: CD209 antigen-like protein E [K06563]
NRP2 (121030955): neuropilin-2 isoform X1 [K06819]
MYH10 (121015925): myosin-10 isoform X1 [K10352]
MYH14 (121019011): myosin-14 [K10352]
MYH11 (121019817): myosin-11 [K10352]
MYH9 (121040418): myosin-9 [K10352]
PCDH1 (121016601): protocadherin delta 1 [K16498]
PCDH11X (121025201): protocadherin delta 1 [K16498]
PCDH7 (121037110): protocadherin delta 1 [K16498]
PCDH9 (121037865): protocadherin delta 1 [K16498]
PCDH20 (121037873): protocadherin delta 1 [K16498]

The pathway described above: Virion - Lassa virus and SFTS virus - Herpailurus yagouaroundi (jaguarundi)
KEGG pathway pyu03273
Class: Genetic Information Processing > Information processing in viruses
